Limnobacter_thiooxidans (zimmermann-kogadeeva-group/Practical_Metabolic_modelling): Other Amino Acid Metabolism
Organism: Limnobacter thiooxidans
3 reactions and 4 genes.
The model file names no subsystems; reactions are grouped by the subsystem or pathway that their identifiers have in BiGG, VMH, KEGG or MetaCyc, so a group may be only a fragment of its pathway.

reaction | equation | compartment | EC | gene rule | PMID
AMID4: Amidase | Acetamide + H2O => Acetate + Ammonium | cytosol | 3.5.1.4 | contig_1_1732 | -
CHOLD: Choline dehydrogenase | Choline + NAD+ => Betaine aldehyde + H+ + NADH | cytosol | 1.1.1.1 | contig_1_1841 or contig_1_1872 or contig_1_762 | -
NH4OHDs: NH4OH dissociation | H+ + Ammonium hydroxide <=> H2O + Ammonium | cytosol | - | - | -